Tetrahydrofolate interconversion in Rhodomicrobium udaipurense

Class: One-carbon metabolism. Proteins placed by automatic annotation (unreviewed entries).

Member: glycine hydroxymethyltransferase (EC 2.1.2.1); D-alanine 2-hydroxymethyltransferase (EC 2.1.2.7). Genes: glyA (JDN41_02870, A0A8I1GFT1)
  (6R)-5,10-methylene-5,6,7,8-tetrahydrofolate + glycine + H2O = (6S)-5,6,7,8-tetrahydrofolate + L-serine [RHEA:15481]
  (6R)-5,10-methylene-5,6,7,8-tetrahydrofolate + D-alanine + H2O = 2-methylserine + (6S)-5,6,7,8-tetrahydrofolate [RHEA:10064]
Member: methylenetetrahydrofolate reductase (NADH) (EC 1.5.1.54); methylenetetrahydrofolate reductase [NAD(P)H] (EC 1.5.1.20). Genes: metF (JDN41_12350, A0A8I1GC32)
  (6S)-5-methyl-5,6,7,8-tetrahydrofolate + NAD(+) = (6R)-5,10-methylene-5,6,7,8-tetrahydrofolate + NADH + H(+) [RHEA:19821]
Member: methenyltetrahydrofolate cyclohydrolase (EC 3.5.4.9); methylenetetrahydrofolate dehydrogenase (NADP(+)) (EC 1.5.1.5). Genes: folD (JDN41_08900, A0A8I1GAU5)
  (6R)-5,10-methenyltetrahydrofolate + H2O = (6R)-10-formyltetrahydrofolate + H(+) [RHEA:23700]
  (6R)-5,10-methylene-5,6,7,8-tetrahydrofolate + NADP(+) = (6R)-5,10-methenyltetrahydrofolate + NADPH [RHEA:22812]
